# Glycine, serine and threonine metabolism - Corynebacterium crudilactis
KEGG pathway ccjz00260
Organism: Corynebacterium crudilactis (Prokaryotes > Bacteria > Actinomycetota > Corynebacterium)
The steps and any description are KEGG's general ones. This genome's genes are matched to them by orthology.
Class: Metabolism > Amino acid metabolism

Serine is derived from 3-phospho-D-glycerate, an intermediate of glycolysis, and glycine is derived from serine. Threonine is an essential amino acid, which animals cannot synthesize. In bacteria and plants, threonine is derived from aspartate.

## Threonine biosynthesis, aspartate => homoserine => threonine (module M00018, complete in this genome)
Step 1: L-Aspartate => 4-Phospho-L-aspartate. ATP + L-Aspartate <=> ADP + 4-Phospho-L-aspartate (R00480, EC 2.7.2.4). Catalysed by aspartate kinase: ccrud_01345.
Step 2: 4-Phospho-L-aspartate => L-Aspartate 4-semialdehyde. L-Aspartate 4-semialdehyde + Orthophosphate + NADP+ <=> 4-Phospho-L-aspartate + NADPH + H+ (R02291, EC 1.2.1.11). Catalysed by aspartate-semialdehyde dehydrogenase: ccrud_01350.
Step 3: L-Aspartate 4-semialdehyde <=> L-Homoserine. L-Homoserine + NAD+ <=> L-Aspartate 4-semialdehyde + NADH + H+ (R01773, EC 1.1.1.3). Catalysed by homoserine dehydrogenase: ccrud_05705. Alternatively: L-Homoserine + NADP+ <=> L-Aspartate 4-semialdehyde + NADPH + H+ (R01775, EC 1.1.1.3). Catalysed by homoserine dehydrogenase: ccrud_05705.
Step 4: L-Homoserine => O-Phospho-L-homoserine. ATP + L-Homoserine <=> ADP + O-Phospho-L-homoserine (R01771, EC 2.7.1.39). Catalysed by homoserine kinase: ccrud_05710.
Step 5: O-Phospho-L-homoserine => L-Threonine. O-Phospho-L-homoserine + H2O <=> L-Threonine + Orthophosphate (R01466, EC 4.2.3.1). Catalysed by threonine synthase: ccrud_09780.

## Serine biosynthesis, glycerate-3P => serine (module M00020, complete in this genome)
Step 1: 3-Phospho-D-glycerate <=> 3-Phosphonooxypyruvate. 3-Phospho-D-glycerate + NAD+ <=> 3-Phosphonooxypyruvate + NADH + H+ (R01513, EC 1.1.1.95). Catalysed by D-3-phosphoglycerate dehydrogenase / 2-oxoglutarate reductase: ccrud_06135.
Step 2: 3-Phosphonooxypyruvate <=> O-Phospho-L-serine. O-Phospho-L-serine + 2-Oxoglutarate <=> 3-Phosphonooxypyruvate + L-Glutamate (R04173, EC 2.6.1.52). Catalysed by phosphoserine aminotransferase: ccrud_04080.
Step 3: O-Phospho-L-serine => L-Serine. O-Phospho-L-serine + H2O <=> L-Serine + Orthophosphate (R00582, EC 3.1.3.3). Catalysed by phosphoserine phosphatase: ccrud_11330.

## Betaine degradation, bacteria, betaine => pyruvate (module M00975, partly present)
Step 1: Betaine => N,N-Dimethylglycine. Reaction R13016. No gene is listed for this step.
Step 2: N,N-Dimethylglycine => Sarcosine. Reaction R01564 or R01565 or R13028. No gene is listed for this step.
Step 3: Sarcosine => Glycine. Sarcosine + H2O + Oxygen <=> Glycine + Formaldehyde + Hydrogen peroxide (R00610, EC 1.5.3.1). Catalysed by sarcosine oxidase: ccrud_07635.
Step 4: Glycine <=> L-Serine. 5,10-Methylenetetrahydrofolate + Glycine + H2O <=> Tetrahydrofolate + L-Serine (R00945, EC 2.1.2.1). Catalysed by glycine hydroxymethyltransferase: ccrud_04895.
Step 5: L-Serine => Pyruvate. L-Serine <=> Pyruvate + Ammonia (R00220, EC 4.3.1.19). Catalysed by threonine dehydratase: ccrud_09300.

## Further reactions
- Dihydrolipoylprotein => Lipoylprotein. Dihydrolipoylprotein + NAD+ <=> Lipoylprotein + NADH + H+ (R03815, EC 1.8.1.4). Catalysed by dihydrolipoyl dehydrogenase: ccrud_01945.
- L-Threonine => 2-Oxobutanoate. L-Threonine <=> 2-Oxobutanoate + Ammonia (R00996, EC 4.3.1.19). Catalysed by threonine dehydratase: ccrud_09300.
- L-Serine => L-Tryptophan. L-Serine + Indoleglycerol phosphate <=> L-Tryptophan + D-Glyceraldehyde 3-phosphate + H2O (R02722, EC 4.2.1.20). Catalysed by tryptophan synthase alpha chain: ccrud_13710; tryptophan synthase beta chain: ccrud_13705.
- D-Glycerate => 2-Phospho-D-glycerate. D-Glycerate + ATP <=> 2-Phospho-D-glycerate + ADP (R08572, EC 2.7.1.165). Catalysed by glycerate 2-kinase: ccrud_08150, ccrud_09100.
- 2-Phospho-D-glycerate <=> 3-Phospho-D-glycerate (R01518, EC 5.4.2.11). Catalysed by 2,3-bisphosphoglycerate-dependent phosphoglycerate mutase: ccrud_02115.

## Modules complete in this genome
- Serine biosynthesis, glycerate-3P => serine (M00020)
- Threonine biosynthesis, aspartate => homoserine => threonine (M00018)
